2817476.3 (emmamglass/ProbioticsAndWomensHealth): Riboflavin metabolism
Organism: Bacillus sanguinis
11 reactions and 19 genes.
The model file names no subsystems; reactions are grouped by the subsystem or pathway that their identifiers have in BiGG, VMH, KEGG or MetaCyc, so a group may be only a fragment of its pathway.
Gene identifiers with a prefix, such as gym:GYMC10_5472, appear to be sequence matches in KEGG and can belong to other species.

1. 5-amino-6-(5-phosphoribitylamino)uracil phosphatase, EC 3.1.3.-, 3.1.3.104
   5-Amino-6--5-phosphoribitylaminouracil + H2O -> 4--1-D-Ribitylamino-5-aminouracil + Phosphate  (cytosol)
   Genes: gym:GYMC10_5472 or fpei:C4N17_02790 or paef:R50345_25735 or far:ABE41_008405 or bwd:CT694_06360 or erm:EYR00_04730 or baci:B1NLA3E_08120 or vpn:A21D_01744 or ccb:Clocel_2409 or vil:CFK37_10160

2. 5-amino-6-(D-ribitylamino)uracil butanedionetransferase, EC 2.5.1.78
   3-4-dihydroxy-2-butanone4-phosphate + 4--1-D-Ribitylamino-5-aminouracil -> 6-7-Dimethyl-8--1-D-ribityllumazine + 2 H2O + Phosphate + H+  (cytosol)
   Genes: bcef:BcrFT9_03220

3. 6,7-Dimethyl-8-(1-D-ribityl)lumazine:6,7-dimethyl-8-(1-D-ribityl), EC 2.5.1.9
   H+ + 2 6-7-Dimethyl-8--1-D-ribityllumazine -> Riboflavin + 4--1-D-Ribitylamino-5-aminouracil  (cytosol)
   Genes: ban:BA_4332

4. ATP:riboflavin 5'-phosphotransferase, EC 2.7.1.26
   ATP + Riboflavin <-> ADP + FMN  (cytosol)
   Genes: sbr:SY1_23010 or fsa:C5Q98_01020 or bca:BCE_3847

5. Fmn Hydrolase, EC 3.1.3.-, 3.1.3.102, 3.1.3.2
   H2O + FMN -> Riboflavin + Phosphate + H+  (cytosol)
   Genes: erm:EYR00_04730

6. CTP:riboflavin 5'-phosphotransferase, EC 2.7.1.161
   CTP + Riboflavin <-> FMN + CDP  (cytosol)
   Genes: tac:Ta1064

7. ATP:FMN adenylyltransferase, EC 2.7.7.2
   ATP + FMN -> PPi + FAD  (cytosol)
   Genes: sbr:SY1_23010 or fsa:C5Q98_01020 or bca:BCE_3847

8. 3,4-Dihydroxy-2-butanone 4-phosphate synthase, EC 4.1.99.12
   D-Ribulose5-phosphate -> Formate + H+ + 3-4-dihydroxy-2-butanone4-phosphate  (cytosol)
   Genes: btf:YBT020_20255

9. GTP 7,8-8,9-dihydrolase (diphosphate-forming), EC 3.5.4.25
   3 H2O + GTP -> 2,5-Diamino-6-(5'-phosphoribosylamino)-4-pyrimidineone + PPi + Formate + 3 H+  (cytosol)
   Genes: btf:YBT020_20255 or arn:CGK93_10245

10. 2,5-Diamino-6-hydroxy-4-(5-phosphoribosylamino)-pyrimidine 2-aminohydrolase, EC 3.5.4.26
   H2O + H+ + 2,5-Diamino-6-(5'-phosphoribosylamino)-4-pyrimidineone -> 5-Amino-6--5-phosphoribosylaminouracil + NH3  (cytosol)
   Genes: bcx:BCA_4222

11. 5-Amino-6-(5-Phosphoribitylamino)Uracil:Nadp+ 1'-Oxidoreductase, EC 1.1.1.193
   NADP + 5-Amino-6--5-phosphoribitylaminouracil <-> NADPH + H+ + 5-Amino-6--5-phosphoribosylaminouracil  (cytosol)
   Genes: bcx:BCA_4222

Genes: gym:GYMC10_5472, fpei:C4N17_02790, paef:R50345_25735, far:ABE41_008405, bwd:CT694_06360, erm:EYR00_04730, baci:B1NLA3E_08120, vpn:A21D_01744, ccb:Clocel_2409, vil:CFK37_10160, bcef:BcrFT9_03220, sbr:SY1_23010, fsa:C5Q98_01020, bca:BCE_3847, btf:YBT020_20255, arn:CGK93_10245, bcx:BCA_4222, tac:Ta1064, ban:BA_4332